MapMan bin: Phytohormone action > jasmonic acid > perception and signal transduction > receptor complex > component JAZ
Species: Secale cereale
Database: MapMan bin assignment (PLAZA 5.0)
Identifier: 11.7.2.1.2
Parent bin: Phytohormone action > jasmonic acid > perception and signal transduction > receptor complex

Genes assigned to this bin (4):
GWHGASIY037372, GWHGASIY007342, GWHGASIY011880, GWHGASIY007335
